Pathway: Carbapenem biosynthesis - Paraburkholderia tropica
KEGG pathway ptro00332
Organism: Paraburkholderia tropica (Prokaryotes > Bacteria > Betaproteobacteria > Paraburkholderia)
Derived from the reference map by orthology, which does not show that the pathway is active here.
Only part of this genome's gene assignments is listed here.
Class: Metabolism > Biosynthesis of other secondary metabolites

Carbapenems are broad-spectrum beta-lactam antibiotics, which are often considered as the antibiotics of last resort. A naturally occurring carbapenem, thienamycin, was first discovered in Streptomyces cattleya. This diagram shows how a simple carbapenem, carbapenem-3-carboxylate, is synthesized from malonyl-CoA and pyrroline-5-carboxylate. For structurally complex carbapenems, such as thienamycin, olivanic acid, epi-thienamycin and carbapenems of the OA-6129 group, uncertainty remains about the mechanism and timing for the inversion of the C-5 carbapenam bridgehead, the desaturation of the C-2/C-3 bond and the attachment of the C-2 and C-6 side chains.

Reactions:
L-Glutamate => L-Glutamyl 5-phosphate. ATP + L-Glutamate <=> ADP + L-Glutamyl 5-phosphate (R00239, EC 2.7.2.11). Catalysed by glutamate 5-kinase: G5S35_12490.
L-Glutamyl 5-phosphate => L-Glutamate 5-semialdehyde. L-Glutamate 5-semialdehyde + Orthophosphate + NADP+ <=> L-Glutamyl 5-phosphate + NADPH + H+ (R03313, EC 1.2.1.41). Catalysed by glutamate-5-semialdehyde dehydrogenase: G5S35_01895.
